MapMan bin: Lipid metabolism > lipid droplet-associated activities > lipid droplet biogenesis factor (SEIPIN)
Species: Helianthus annuus
Database: MapMan bin assignment (PLAZA 5.0)
Identifier: 5.9.1
Parent bin: Lipid metabolism > lipid droplet-associated activities

Genes assigned to this bin (6):
HanXRQChr05g0141781 HanXRQChr16g0498641 HanXRQChr11g0343811 HanXRQChr02g0059841 HanXRQChr17g0556941 HanXRQChr04g0116231
